A KEGG organism pathway
Organism: Arvicola amphibius (Eurasian water vole) (Eukaryotes > Animals > Mammals > Rodents)
The steps and any description are KEGG's general ones. This genome's genes are matched to them by orthology.

Interactions and regulation (reference wiring, genes placed by orthology):
- Cga/Lhb activates Lhcgr.
- Lhcgr activates Gnas/119814944 [GNAS].
- Gnas/119814944 [GNAS] activates Adcy1 group (Adcy1, Adcy2, Adcy3, Adcy4, Adcy5, Adcy6, Adcy7, Adcy8, Adcy9) and Pla2g4a group (Pla2g4a, Pla2g4f, Pla2g4e, Pla2g4d, 119820365 [PLA2G4], 119814209 [PLA2G4]).
- Adcy1 group activates 3',5'-Cyclic AMP.
- 3',5'-Cyclic AMP activates Prkacb/Prkaca, Pla2g4a group and 119818512 [ACOT1_2_4] group (119818512 [ACOT1_2_4], 119818544 [ACOT1_2_4], 119818547 [ACOT1_2_4], 119818549 [ACOT1_2_4], 119818582 [ACOT1_2_4], 119818584 [ACOT1_2_4]).
- Prkacb/Prkaca indirectly induces expression of Star, 119802303 [CYP17A] and 119801286 [HSD3B] group (119801286 [HSD3B], 119801287 [HSD3B], 119801288 [HSD3B], 119801289 [HSD3B]).
- Ins activates Insr.
- Igf1 activates Igf1r.
- Cga/Fshb activates Fshr.
- Fshr activates Gnas/119814944 [GNAS].
- Prkacb/Prkaca indirectly induces expression of 119810788 [CYP19A], Hsd17b2 group (Hsd17b2, 119816160 [AKR1C3], 119816243 [AKR1C3], 119826549 [AKR1C3]) and Hsd17b1/Hsd17b7.

Genes:
- Cga (119826871): glycoprotein hormones alpha chain isoform X1 [K08522]
- Lhb (119802941): lutropin subunit beta [K08521]
- Lhcgr (119808150): lutropin-choriogonadotropic hormone receptor [K04248]
- Gnas (119814107): guanine nucleotide-binding protein G(s) subunit alpha isoforms XLas isoform X1 [K04632]
- 119814944: guanine nucleotide-binding protein G(s) subunit alpha [K04632]
- Adcy1 (119800365): adenylate cyclase type 1 [K08041; EC 4.6.1.1]
- Adcy2 (119809754): adenylate cyclase type 2 [K08042; EC 4.6.1.1]
- Adcy3 (119807554): adenylate cyclase type 3 isoform X1 [K08043; EC 4.6.1.1]
- Adcy4 (119800380): adenylate cyclase type 4 [K08044; EC 4.6.1.1]
- Adcy5 (119824190): adenylate cyclase type 5 [K08045; EC 4.6.1.1]
- Adcy6 (119822579): adenylate cyclase type 6 isoform X1 [K08046; EC 4.6.1.1]
- Adcy7 (119801694): adenylate cyclase type 7 isoform X1 [K08047; EC 4.6.1.1]
- Adcy8 (119823121): adenylate cyclase type 8 isoform X1 [K08048; EC 4.6.1.1]
- Adcy9 (119811771): adenylate cyclase type 9 isoform X1 [K08049; EC 4.6.1.1]
- Prkacb (119800975): LOW QUALITY PROTEIN: cAMP-dependent protein kinase catalytic subunit beta [K04345; EC 2.7.11.11]
- Prkaca (119802004): cAMP-dependent protein kinase catalytic subunit alpha [K04345; EC 2.7.11.11]
- Pla2g4a (119827616): cytosolic phospholipase A2 [K16342; EC 3.1.1.4]
- Pla2g4f (119815214): cytosolic phospholipase A2 zeta [K16342; EC 3.1.1.4]
- Pla2g4e (119815600): cytosolic phospholipase A2 epsilon isoform X1 [K16342; EC 3.1.1.4]
- Pla2g4d (119815216): cytosolic phospholipase A2 delta [K16342; EC 3.1.1.4]
- 119820365: cytosolic phospholipase A2 [K16342; EC 3.1.1.4]
- 119814209: cytosolic phospholipase A2 [K16342; EC 3.1.1.4]
- 119818512: acyl-coenzyme A thioesterase 5-like [K01068; EC 3.1.2.2]
- 119818544: acyl-coenzyme A thioesterase 1-like [K01068; EC 3.1.2.2]
- 119818547: peroxisomal succinyl-coenzyme A thioesterase isoform X1 [K01068; EC 3.1.2.2]
- 119818549: acyl-coenzyme A thioesterase 1 [K01068; EC 3.1.2.2]
- 119818582: LOW QUALITY PROTEIN: acyl-coenzyme A thioesterase 1-like [K01068; EC 3.1.2.2]
- 119818584: acyl-coenzyme A thioesterase 1-like [K01068; EC 3.1.2.2]
- Alox5 (119807525): polyunsaturated fatty acid 5-lipoxygenase [K00461; EC 1.13.11.34]
- 119816658: cytochrome P450 2J3-like isoform X1 [K07418; EC 1.14.14.1, 1.14.14.73, 1.14.14.74, 1.14.14.75]
- 119816659: cytochrome P450 2J3-like isoform X1 [K07418; EC 1.14.14.1, 1.14.14.73, 1.14.14.74, 1.14.14.75]
- 119816660: cytochrome P450 2J4-like isoform X1 [K07418; EC 1.14.14.1, 1.14.14.73, 1.14.14.74, 1.14.14.75]
- 119816661: cytochrome P450 2J4 isoform X1 [K07418; EC 1.14.14.1, 1.14.14.73, 1.14.14.74, 1.14.14.75]
- 119816663: cytochrome P450 2J4-like [K07418; EC 1.14.14.1, 1.14.14.73, 1.14.14.74, 1.14.14.75]
- 119816664: cytochrome P450 2J3 isoform X1 [K07418; EC 1.14.14.1, 1.14.14.73, 1.14.14.74, 1.14.14.75]
- 119816666: cytochrome P450 2J4-like [K07418; EC 1.14.14.1, 1.14.14.73, 1.14.14.74, 1.14.14.75]
- 119816978: cytochrome P450 2J3-like isoform X1 [K07418; EC 1.14.14.1, 1.14.14.73, 1.14.14.74, 1.14.14.75]
- Ptgs2 (119827843): prostaglandin G/H synthase 2 [K11987; EC 1.14.99.1]
- Ins (119805421): insulin [K04526]
- Insr (119825604): insulin receptor isoform X1 [K04527; EC 2.7.10.1]
- Igf1 (119803277): insulin-like growth factor I isoform X1 [K05459]
- Igf1r (119802616): insulin-like growth factor 1 receptor [K05087; EC 2.7.10.1]
- Ldlr (119809008): low-density lipoprotein receptor [K12473]
- Scarb1 (119824480): scavenger receptor class B member 1 isoform X1 [K13885]
- Star (119811741): steroidogenic acute regulatory protein, mitochondrial [K16931]
- 119809739: cholesterol side-chain cleavage enzyme, mitochondrial isoform X1 [K00498; EC 1.14.15.6]
- 119802303: steroid 17-alpha-hydroxylase/17,20 lyase isoform X1 [K00512; EC 1.14.14.19, 1.14.14.32]
- Hsd17b1 (119813404): 17-beta-hydroxysteroid dehydrogenase type 1 [K00044; EC 1.1.1.62]
- Hsd17b2 (119801690): 17-beta-hydroxysteroid dehydrogenase type 2 isoform X1 [K13368; EC 1.1.1.62, 1.1.1.239]
- 119816160: aldo-keto reductase family 1 member C15-like isoform X1 [K04119; EC 1.1.1.51, 1.1.1.188, 1.1.1.213, 1.1.1.357]
- 119816243: aldo-keto reductase family 1 member C15 [K04119; EC 1.1.1.51, 1.1.1.188, 1.1.1.213, 1.1.1.357]
- 119826549: aldo-keto reductase family 1 member C15-like [K04119; EC 1.1.1.51, 1.1.1.188, 1.1.1.213, 1.1.1.357]
- Hsd17b7 (119827319): 3-keto-steroid reductase/17-beta-hydroxysteroid dehydrogenase 7 isoform X1 [K13373; EC 1.1.1.62, 1.1.1.270]
- 119801286: NADPH-dependent 3-keto-steroid reductase HSD3B3-like isoform X1 [K00070; EC 1.1.1.145, 5.3.3.1]
- 119801287: 3 beta-hydroxysteroid dehydrogenase/Delta 5-->4-isomerase type 2 isoform X1 [K00070; EC 1.1.1.145, 5.3.3.1]
- 119801288: NADPH-dependent 3-keto-steroid reductase HSD3B3-like [K00070; EC 1.1.1.145, 5.3.3.1]
- 119801289: NADPH-dependent 3-keto-steroid reductase HSD3B3-like [K00070; EC 1.1.1.145, 5.3.3.1]
- Fshb (119815747): follitropin subunit beta [K05250]
- Fshr (119807959): follicle-stimulating hormone receptor isoform X1 [K04247]
- 119810788: aromatase [K07434; EC 1.14.14.14]
- 119807802: cytochrome P450 1B1 [K07410; EC 1.14.14.1]
- 119808952: cytochrome P450 1A1 [K07408; EC 1.14.14.1]
- Bmp15 (119804142): bone morphogenetic protein 15 [K05498]
- Bmp6 (119816323): bone morphogenetic protein 6 [K16620]

Compounds on the reference map, across all species:
Cholesterol; Arachidonate; Androstenedione; Progesterone; Estrone; Testosterone; 3',5'-Cyclic AMP; Prostaglandin F2alpha; Estradiol-17beta; 17alpha-Hydroxyprogesterone; Dehydroepiandrosterone; Pregnenolone; Arachidonyl-CoA; Cholesterol ester; Androstenediol; 17alpha-Hydroxypregnenolone; 2-Hydroxyestradiol; 5(S)-HPETE; 15(S)-HPETE; 4-Hydroxy-17beta-estradiol; 5,6-EET; 8,9-EET; 11,12-EET; 12(S)-HETE

Name of this pathway: Ovarian steroidogenesis - Arvicola amphibius (Eurasian water vole)
KEGG pathway aamp04913
Class: Organismal Systems > Endocrine system

The ovarian steroids, 17-beta estradiol (E2) and progesterone (P4), are critical for normal uterine function, establishment and maintenance of pregnancy, and mammary gland development. Furthermore, the local effects that are essential for normal ovarian physiology are dependent on the endocrine, paracrine, and autocrine actions of E2, P4, and androgens. In most mammals (including humans and mice), ovarian steroidogenesis occurs according to the two-cell/two-gonadotropin theory. This theory describes how granulosa and theca cells work together to make the ovarian steroids. Theca cells respond to LH signaling by increasing the expression of enzymes necessary for the conversion of cholesterol to androgens, such as androstenedione (A) and testosterone (T). Granulosa cells respond to FSH signaling by increasing the expression of enzymes necessary for the conversion of theca-derived androgens into estrogens (E2 and estrone).

Related pathways:
- Steroid hormone biosynthesis; TGF-beta signaling pathway; Insulin signaling pathway; GnRH signaling pathway
